Phenylacetate degradation in Methylobacterium currus

Class: Aromatic compound metabolism. Proteins placed by automatic annotation (unreviewed entries).

Member: phenylacetate--CoA ligase (EC 6.2.1.30). Genes: paaF (DA075_29065, A0A2R4WSA9)
  2-phenylacetate + ATP + CoA = phenylacetyl-CoA + AMP + diphosphate [RHEA:20956]
